Organism: Bifidobacterium ramosum. Proteins placed by automatic annotation (unreviewed entries).

Sub-pathway: IMP from 5-formamido-1-(5-phospho-D-ribosyl)imidazole-4-carboxamide
Step 1 of 1: IMP cyclohydrolase (EC 3.5.4.10); phosphoribosylaminoimidazolecarboxamide formyltransferase (EC 2.1.2.3). Genes: purH (DSM100688_0447, A0A6L4X5A4)
  IMP + H2O = 5-formamido-1-(5-phospho-D-ribosyl)imidazole-4-carboxamide [RHEA:18445]
  (6R)-10-formyltetrahydrofolate + 5-amino-1-(5-phospho-beta-D-ribosyl)imidazole-4-carboxamide = 5-formamido-1-(5-phospho-D-ribosyl)imidazole-4-carboxamide + (6S)-5,6,7,8-tetrahydrofolate [RHEA:22192]

Sub-pathway: N(1)-(5-phospho-D-ribosyl)glycinamide from 5-phospho-alpha-D-ribose 1-diphosphate
Step 1 of 2: amidophosphoribosyltransferase (EC 2.4.2.14). Genes: purF (DSM100688_0768, A0A6L4X242)
  5-phospho-beta-D-ribosylamine + L-glutamate + diphosphate = 5-phospho-alpha-D-ribose 1-diphosphate + L-glutamine + H2O [RHEA:14905]
Step 2 of 2: phosphoribosylamine--glycine ligase (EC 6.3.4.13). Genes: purD (DSM100688_0766, A0A6L4X2C5)
  5-phospho-beta-D-ribosylamine + glycine + ATP = N(1)-(5-phospho-beta-D-ribosyl)glycinamide + ADP + phosphate + H(+) [RHEA:17453]

Sub-pathway: N(2)-formyl-N(1)-(5-phospho-D-ribosyl)glycinamide from N(1)-(5-phospho-D-ribosyl)glycinamide (formate route)
Step 1 of 1: phosphoribosylglycinamide formyltransferase 2 (EC 6.3.1.21). Genes: purT (DSM100688_1038, A0A6L4X0U3)
  N(1)-(5-phospho-beta-D-ribosyl)glycinamide + formate + ATP = N(2)-formyl-N(1)-(5-phospho-beta-D-ribosyl)glycinamide + ADP + phosphate + H(+) [RHEA:24829]

Sub-pathway: 5-amino-1-(5-phospho-D-ribosyl)imidazole from N(2)-formyl-N(1)-(5-phospho-D-ribosyl)glycinamide
Step 2 of 2: phosphoribosylformylglycinamidine cyclo-ligase (EC 6.3.3.1). Genes: purM (DSM100688_0767, A0A6L4X3Y8)
  2-formamido-N(1)-(5-O-phospho-beta-D-ribosyl)acetamidine + ATP = 5-amino-1-(5-phospho-beta-D-ribosyl)imidazole + ADP + phosphate + H(+) [RHEA:23032]

Sub-pathway: 5-amino-1-(5-phospho-D-ribosyl)imidazole-4-carboxylate from 5-amino-1-(5-phospho-D-ribosyl)imidazole (N5-CAIR route)
Step 1 of 2: 5-(carboxyamino)imidazole ribonucleotide synthase (EC 6.3.4.18). Genes: purK (DSM100688_1350, A0A6L4X0B3)
  5-amino-1-(5-phospho-beta-D-ribosyl)imidazole + hydrogencarbonate + ATP = 5-carboxyamino-1-(5-phospho-D-ribosyl)imidazole + ADP + phosphate + 2 H(+) [RHEA:19317]
Step 2 of 2: 5-(carboxyamino)imidazole ribonucleotide mutase (EC 5.4.99.18). Genes: purE (DSM100688_1349, A0A6L4X2H0)
  5-carboxyamino-1-(5-phospho-D-ribosyl)imidazole + H(+) = 5-amino-1-(5-phospho-D-ribosyl)imidazole-4-carboxylate [RHEA:13193]

Sub-pathway: 5-amino-1-(5-phospho-D-ribosyl)imidazole-4-carboxamide from 5-amino-1-(5-phospho-D-ribosyl)imidazole-4-carboxylate
Step 1 of 2: phosphoribosylaminoimidazolesuccinocarboxamide synthase (EC 6.3.2.6). Genes: purC (DSM100688_1041, A0A6L4X0E1)
  5-amino-1-(5-phospho-D-ribosyl)imidazole-4-carboxylate + L-aspartate + ATP = (2S)-2-[5-amino-1-(5-phospho-beta-D-ribosyl)imidazole-4-carboxamido]succinate + ADP + phosphate + 2 H(+) [RHEA:22628]

Pathway: IMP biosynthesis via de novo pathway (purine metabolism) in Bifidobacterium ramosum.
